Organism: Nocardioides albidus. Proteins placed by automatic annotation (unreviewed entries).

Sub-pathway: UDP-N-acetyl-alpha-D-glucosamine from N-acetyl-alpha-D-glucosamine 1-phosphate
Step 1 of 1: UDP-N-acetylglucosamine diphosphorylase (EC 2.7.7.23); glucosamine-1-phosphate N-acetyltransferase (EC 2.3.1.157). Genes: glmU (FHP29_20800, A0A5C4VL52)
  N-acetyl-alpha-D-glucosamine 1-phosphate + UTP + H(+) = UDP-N-acetyl-alpha-D-glucosamine + diphosphate [RHEA:13509]
  alpha-D-glucosamine 1-phosphate + acetyl-CoA = N-acetyl-alpha-D-glucosamine 1-phosphate + CoA + H(+) [RHEA:13725]

Pathway: UDP-N-acetyl-alpha-D-glucosamine biosynthesis (nucleotide-sugar biosynthesis) in Nocardioides albidus.
